# Protein homeostasis > ubiquitin-proteasome system > 26S proteasome > 19S regulatory particle > ATPase components

Organism: Durio zibethinus
Source: MapMan bin assignment (PLAZA 5.0)

Protein homeostasis > ubiquitin-proteasome system > 26S proteasome > 19S regulatory particle > ATPase components > regulatory component RPT1 (3):
Duzib160G0108, Duzib192G0970, Duzib235G0657

Protein homeostasis > ubiquitin-proteasome system > 26S proteasome > 19S regulatory particle > ATPase components > regulatory component RPT2 (4):
Duzib133G0232, Duzib138G1446, Duzib187G1350, Duzib211G0279

Protein homeostasis > ubiquitin-proteasome system > 26S proteasome > 19S regulatory particle > ATPase components > regulatory component RPT3 (2):
Duzib114G0918, Duzib128G1258

Protein homeostasis > ubiquitin-proteasome system > 26S proteasome > 19S regulatory particle > ATPase components > regulatory component RPT4 (3):
Duzib041G0366, Duzib093G1071, Duzib116G0508

Protein homeostasis > ubiquitin-proteasome system > 26S proteasome > 19S regulatory particle > ATPase components > regulatory component RPT5 (3):
- Duzib106G0991
- Duzib177G0021
- Duzib128G1473

Protein homeostasis > ubiquitin-proteasome system > 26S proteasome > 19S regulatory particle > ATPase components > regulatory component RPT6 (3):
- Duzib150G0544
- Duzib168G1837
- Duzib187G1423

Identifier: 19.2.5.2.1
Parent bin: Protein homeostasis > ubiquitin-proteasome system > 26S proteasome > 19S regulatory particle
Child terms with annotated genes: Protein homeostasis > ubiquitin-proteasome system > 26S proteasome > 19S regulatory particle > ATPase components > regulatory component RPT1 (3); Protein homeostasis > ubiquitin-proteasome system > 26S proteasome > 19S regulatory particle > ATPase components > regulatory component RPT2 (4); Protein homeostasis > ubiquitin-proteasome system > 26S proteasome > 19S regulatory particle > ATPase components > regulatory component RPT3 (2); Protein homeostasis > ubiquitin-proteasome system > 26S proteasome > 19S regulatory particle > ATPase components > regulatory component RPT4 (3); Protein homeostasis > ubiquitin-proteasome system > 26S proteasome > 19S regulatory particle > ATPase components > regulatory component RPT5 (3); Protein homeostasis > ubiquitin-proteasome system > 26S proteasome > 19S regulatory particle > ATPase components > regulatory component RPT6 (3)
